One subsystem of Gut microbiome atlas model msp_1141, a genome-scale metabolic model of [Mycoplasma] sp. CAG:877 (metagenomic species pangenome msp_1141): 4 reactions.
The model file names no subsystems; reactions are grouped by the subsystem or pathway that their identifiers have in BiGG, VMH, KEGG or MetaCyc, so a group may be only a fragment of its pathway.

1. 1,2-Dichloroethane halidohydrolase, EC 3.8.1.5
   H2O + Dutch liquid ⇌ H+ + Cl- + 2-Chloroethanol  (cytosol)

2. trans-1,3-Dichloropropene chlorohydrolase, EC 3.8.1.5
   H2O + trans-1,3-Dichloropropene ⇌ H+ + Cl- + trans-3-Chloro-2-propene-1-ol  (cytosol)

3. cis-1,3-Dichloropropene chlorohydrolase, EC 3.8.1.5
   H2O + cis-1,3-Dichloropropene ⇌ H+ + Cl- + cis-3-Chloro-2-propene-1-ol  (cytosol)

4. rxn06926, EC 1.18.6.1
   H2O + ATP + H+ + Ethyne + Reducedferredoxin ⇌ ADP + Phosphate + Ethylene + Oxidizedferredoxin  (cytosol)

Subsystem: Chloroalkane and chloroalkene degradation